Organism: Lotus japonicus
Source: MapMan bin assignment (MapMan store resource 543)

Genes assigned to this bin (2):
- lotjagi6g1v0202600
- lotjagi4g1v0288400

MapMan bin: Protein translocation > endoplasmic reticulum > co-translational insertion system > SRP (signal recognition particle) receptor complex > component SR-alpha
Identifier: 23.3.1.2.1
Parent bin: Protein translocation > endoplasmic reticulum > co-translational insertion system > SRP (signal recognition particle) receptor complex
